A KEGG organism pathway
Organism: Agromyces marinus (Prokaryotes > Bacteria > Actinomycetota > Agromyces)
Genes are placed on KEGG's reference pathway by orthology. The organism may not use every step.
Only part of this genome's gene assignments is listed here.

Reactions
* Perillyl aldehyde => Perillic acid. Perillyl aldehyde + H2O + NAD+ <=> Perillic acid + NADH + H+ (R06366, EC 1.2.1.3). Catalysed by aldehyde dehydrogenase (NAD+): aldA (DSM26151_10910).

The pathway described above: Limonene and pinene degradation - Agromyces marinus
KEGG pathway amau00903
Class: Metabolism > Metabolism of terpenoids and polyketides
